Organism: Dysosmobacter welbionis. Proteins placed by automatic annotation (unreviewed entries).

Member: beta-ketoacyl-[acyl-carrier-protein] synthase III (EC 2.3.1.180). Genes: fabH (EIO64_13320, A0A4D7ARB5)
  malonyl-[ACP] + acetyl-CoA + H(+) = 3-oxobutanoyl-[ACP] + CO2 + CoA [RHEA:12080]
Member: 3-oxoacyl-[acyl-carrier-protein] reductase (EC 1.1.1.100). Genes: fabG (EIO64_13305, A0A4D7B3M3)
  a (3R)-hydroxyacyl-[ACP] + NADP(+) = a 3-oxoacyl-[ACP] + NADPH + H(+) [RHEA:17397]
Other members. Genes: acpP (EIO64_15805, A0A4D7ALP9), EIO64_13340 (A0A4D7AW57), acpP (EIO64_13345, A0A4D7B0Q1)

Pathway: fatty acid biosynthesis (lipid metabolism) in Dysosmobacter welbionis.
